Pentose and glucuronate interconversion in Vibrio quintilis

Class: Carbohydrate metabolism. Proteins placed by automatic annotation (unreviewed entries).

Member: glucuronate isomerase (EC 5.3.1.12). Genes: uxaC_2 (VQ7734_03166, A0A1M7YXJ5)
  D-glucuronate = D-fructuronate [RHEA:13049]
  aldehydo-D-galacturonate = keto-D-tagaturonate [RHEA:27702]
Member: mannonate dehydratase (EC 4.2.1.8). Genes: uxuA_1 (VQ7734_02959, A0A1M7YWV9), uxuA_2 (VQ7734_03173, A0A1M7YXT3), uxuA_3 (VQ7734_04832, A0A1M7Z328)
  D-mannonate = 2-dehydro-3-deoxy-D-gluconate + H2O [RHEA:20097]
Member: glucuronate isomerase (EC 5.3.1.12). Genes: uxaC_1 (VQ7734_01721, A0A1M7YTJ0)
  aldehydo-D-galacturonate = keto-D-tagaturonate [RHEA:27702]
  D-glucuronate = D-fructuronate [RHEA:13049]
